Pathway: One carbon pool by folate - Mycoplasma anserisalpingitidis
KEGG pathway mans00670
Organism: Mycoplasma anserisalpingitidis (Prokaryotes > Bacteria > Mycoplasmatota > Mycoplasma)
Derived from the reference map by orthology, which does not show that the pathway is active here.
Only part of this genome's gene assignments is listed here.
Class: Metabolism > Metabolism of cofactors and vitamins

Genes:
lpdA (FRW55_00575): dihydrolipoyl dehydrogenase [K00382; EC 1.8.1.4]
